Clusters of the STRING functional association network
Organism: Leptospira interrogans serovar Lai str. 56601

L-methionine salvage from S-adenosylmethionine: mtnC, mtnA, mtnP, mtnB, mtnD
Fatty acid synthase activity, and Fatty acid metabolism: fabH, fabB, LA_4159, fabG-7, acpP
Mixed, incl. Methylmalonyl-CoA mutase, and Response to pH: LA_0602, acuC, icmF, argK, sbm, LB_075, LB_077, ach1, LB_268, LB_269, LB_271, terC-2, sbm-2, sbm-3, argK-2
Methylmalonyl-CoA mutase, and Response to pH: icmF, argK, sbm, LB_268, LB_269, LB_271, terC-2, sbm-2, sbm-3, argK-2
Methylmalonyl-CoA mutase: icmF, sbm, sbm-2, sbm-3, argK-2
Mixed, incl. Electron transport chain, and Peptidase M16, C-terminal: nuoG, nuoI, cyoE, ctaA, LA_0240, LA_0241, cyoA, cyoB, cyoC, nuoN, nuoM, nuoL, nuoK, nuoJ, nuoH, nuoF, nuoE, nuoD, nuoC, nuoB, nuoA, pqqL, LA_2336, mrp, LA_2338, LA_2339, LA_2340, LA_2644, LA_2826, LA_3260, LA_3262, LA_3263, LA_3264, LA_3265, LA_3266, LA_3267, LA_3268, LA_3396, LA_3397, LA_3398, LA_3399, LA_3400, pqqL-2, LA_3402, LA_3403, LA_3571, LA_4027, LA_4270, LA_4272, LA_4273, LA_4274, LA_4275, LA_4276, hycE, LA_4278, LA_4279, LA_4280, LB_265
Mixed, incl. Electron transport chain, and Peptidase M16, C-terminal: nuoG, nuoI, cyoE, ctaA, LA_0241, cyoA, cyoB, cyoC, nuoN, nuoM, nuoL, nuoK, nuoJ, nuoH, nuoF, nuoE, nuoD, nuoC, nuoB, nuoA, pqqL, LA_2644, LA_2826, LA_3262, LA_3263, LA_3264, LA_3265, LA_3266, LA_3267, LA_3268, LA_3396, LA_3397, LA_3398, LA_3399, LA_3400, pqqL-2, LA_3402, LA_3403, LA_3571, LA_4027, LA_4270, LA_4272, LA_4273, LA_4274, LA_4275, LA_4276, hycE, LA_4278, LA_4279, LA_4280, LB_265
Mixed, incl. Oxidoreduction-driven active transmembrane transporter activity, and Electron transport chain: nuoG, nuoI, cyoE, ctaA, LA_0241, cyoA, cyoB, cyoC, nuoN, nuoM, nuoL, nuoK, nuoJ, nuoH, nuoF, nuoE, nuoD, nuoC, nuoB, nuoA, pqqL, LA_2644, LA_3262, LA_3263, LA_3264, LA_3265, LA_3266, LA_3267, LA_3268, LA_3571, LA_4027, LA_4270, LA_4272, LA_4273, LA_4274, LA_4275, LA_4276, hycE, LA_4278, LA_4279, LA_4280, LB_265
Oxidative phosphorylation, and Heme binding: nuoG, nuoI, cyoE, ctaA, LA_0241, cyoA, cyoB, cyoC, nuoN, nuoM, nuoL, nuoK, nuoJ, nuoH, nuoF, nuoE, nuoD, nuoC, nuoB, nuoA, pqqL, LA_2644, LA_3262, LA_3263, LA_3264, LA_3265, LA_3266, LA_3267, LA_3268, LA_3571, LA_4027, LB_265
Ubiquinone: nuoG, nuoN, nuoM, nuoL, nuoK, nuoJ, nuoH, nuoF, nuoE, nuoD, nuoC, nuoB, nuoA
Quinone: nuoL, nuoK, nuoJ, nuoH, nuoD, nuoB, nuoA
Mixed, incl. Heme binding, and SCO1/SenC: cyoE, ctaA, LA_0241, cyoA, cyoB, cyoC, LA_3262, LA_3263, LA_3264, LA_3265, LA_3266, LA_3267, LA_3268, LA_3571, LA_4027
Copper, and SCO1/SenC: LA_0241, cyoA, cyoB, cyoC, LA_4027
Mixed, incl. Molybdopterin oxidoreductase, 4Fe-4S domain, and Anaerobic respiration: LA_3263, LA_3264, LA_3265, LA_3266, LA_3267
Respiratory electron transport chain, and NADH ubiquinone oxidoreductase, 20 Kd subunit: LA_4270, LA_4272, LA_4273, LA_4274, LA_4275, LA_4276, hycE, LA_4278, LA_4279, LA_4280
Respiratory electron transport chain: LA_4273, LA_4274, LA_4276, hycE, LA_4278
Mixed, incl. Peptidase M16, C-terminal, and O-methyltransferase: LA_3398, LA_3399, LA_3400, pqqL-2, LA_3402, LA_3403
Mixed, incl. MIP18 family-like, and Calcineurin-like phosphoesterase superfamily domain: LA_2336, mrp, LA_2338, LA_2339, LA_2340
Mixed, incl. Cytochrome c-like domain, and Cupredoxin: LA_0029, LA_0030, LA_0031, LA_0032, mauG-3, LA_3145, LA_3370, mdoC, crp-5, LA_3507, petE, mauG-4
Di-haem cytochrome c peroxidase, and Cupredoxin: mauG-3, LA_3145, LA_3507, petE, mauG-4
Mixed, incl. HhH-GPD domain, and RF-1 domain: LA_0278, LA_0279, crp, alkA, alkA-2, LA_2160, nth, LA_2164, prfB, LA_2167, LA_2168, xthA
Mixed, incl. HhH-GPD domain, and Exodeoxyribonuclease activity: LA_0278, LA_0279, crp, alkA, alkA-2, nth, xthA
Ribosome: fusA, rpsA, LA_0736, tufB, rpsJ, rplC, rplD, rplW, rplB, rpsS, rplV, rpsC, rplP, rpmC, rpsQ, rplN, rplX, rplE, rpsN, rpsH, rplF, rplR, rpsE, rpmD, rplO, secY, rpmJ, infA, rpsM, rpsK, rpsD, rpoA, rplQ, rplU, rpmA, rpsO, rpmE, infC, rpmI, rplT, rpmF, rpsF, rpsR, rplI, rpmB, rpsU, map, rpsB, rpsI, rplM, rpsG, rpsL, rplL, rplJ, rplA, rplK, rpsT, rplY, rpmG, efp
Mixed, incl. RF-1 domain, and Thioesterase domain: LA_2160, LA_2164, prfB, LA_2167, LA_2168
Mixed, incl. DnaJ domain, and Signal: LA_2278, LA_2279, LA_2284, LA_2285, LA_2287
Mixed, incl. Peptidoglycan biosynthetic process, and Peptidase M23: nlpD, mltG, LA_0610, ftsA, ftsZ, LA_0791, murD, phuW, mrcA, LA_1010, nlpD-2, LA_1044, mrcA-2, mrcA-3, murF, nlpD-4, rsmH, murE, rfe, ftsW, murG, murC, ddlA, LA_2545, LA_2546, LA_2547, LA_2548, srkA, LA_2699, LA_2753, rodA, ftsI, LA_2756, mreC, mreB, nlpD-8, LA_3456, mrcA-4, ftsI-2, murB, LA_4017, murA, nlpD-9, murC-2, LA_4311, LA_4335, LA_4336, LA_4337, tatD, LA_4341, LA_4342, LA_4343, alr, mltE
Mixed, incl. Peptidoglycan biosynthetic process, and Peptidase M23: nlpD, mltG, LA_0610, ftsA, ftsZ, LA_0791, murD, phuW, mrcA, LA_1010, nlpD-2, LA_1044, mrcA-2, mrcA-3, murF, nlpD-4, rsmH, murE, rfe, ftsW, murG, murC, ddlA, LA_2545, LA_2546, LA_2547, LA_2548, srkA, LA_2699, rodA, ftsI, LA_2756, mreC, mreB, nlpD-8, LA_3456, mrcA-4, ftsI-2, murB, LA_4017, murA, nlpD-9, murC-2, LA_4311, alr, mltE
Peptidoglycan biosynthetic process, and Peptidase M23: nlpD, mltG, LA_0610, ftsA, ftsZ, LA_0791, murD, nlpD-2, LA_1044, mrcA-2, mrcA-3, murF, nlpD-4, rsmH, murE, rfe, ftsW, murG, murC, ddlA, LA_2699, rodA, ftsI, LA_2756, mreC, mreB, nlpD-8, LA_3456, mrcA-4, ftsI-2, murB, LA_4017, murA, nlpD-9, murC-2, LA_4311, alr, mltE
Regulation of cell shape, and Penicillin-binding Protein dimerisation domain: LA_0610, ftsA, ftsZ, murD, murF, rsmH, murE, rfe, ftsW, murG, murC, ddlA, rodA, ftsI, LA_2756, mreC, mreB, ftsI-2, murB, murA, murC-2
Cell shape, and Reproduction: LA_0610, ftsA, ftsZ, murD, murF, rsmH, murE, rfe, ftsW, murG, murC, ddlA, ftsI-2, murB, murA, murC-2
Ribosome: LA_0736, tufB, rpsJ, rplC, rplD, rplW, rplB, rpsS, rplV, rpsC, rplP, rpmC, rpsQ, rplN, rplX, rplE, rpsN, rpsH, rplF, rplR, rpsE, rpmD, rplO, secY, rpmJ, infA, rpsM, rpsK, rpsD, rpoA, rplQ, rplU, rpmA, rpsO, rpmE, rpmI, rplT, rpmF, rpsF, rpsR, rplI, rpmB, rpsU, rpsB, rpsI, rplM, rpsG, rpsL, rplL, rplJ, rplA, rplK, rpsT, rplY, rpmG
Mur ligase, C-terminal, and Vancomycin resistance: murD, murF, murE, rfe, murG, murC-2
Ribosomal subunit: LA_0736, tufB, rpsJ, rplC, rplD, rplW, rplB, rpsS, rplV, rpsC, rplP, rpmC, rpsQ, rplN, rplX, rplE, rpsN, rpsH, rplF, rplR, rpsE, rpmD, rplO, secY, rpmJ, infA, rpsM, rpsK, rpsD, rpoA, rplQ, rpsO, rpsB, rpsI, rplM, rpsG, rpsL, rplL, rplJ, rplA, rplK
Mixed, incl. Reproduction, and PASTA domain: LA_0610, ftsA, ftsZ, rsmH, ftsW, ftsI-2
Mixed, incl. Cell cycle protein, and Serine-type exopeptidase activity: rodA, ftsI, LA_2756, mreC, mreB
Ribosomal subunit: rpsJ, rplC, rplD, rplW, rplB, rpsS, rplV, rpsC, rplP, rpmC, rpsQ, rplN, rplX, rplE, rpsN, rpsH, rplF, rplR, rpsE, rpmD, rplO, secY, rpmJ, infA, rpsM, rpsK, rpsD, rpoA, rplQ, rpsO, rpsB, rpsI, rplM, rpsG, rpsL
Lysozyme-like domain superfamily, and Peptidase M23: nlpD, mltG, LA_0791, nlpD-2, LA_1044, mrcA-2, mrcA-3, nlpD-4, nlpD-8, LA_3456, mrcA-4, LA_4017, nlpD-9, LA_4311, mltE
Lysozyme-like domain superfamily, and Lytic endotransglycosylase activity: mltG, LA_0791, mrcA-2, mrcA-3, nlpD-8, mrcA-4, LA_4017, mltE
rRNA-binding, and RNA polymerase: rpsJ, rplC, rplD, rplW, rplB, rpsS, rplV, rplP, rpmC, rpsQ, rplN, rplX, rplE, rpsN, rpsH, rplF, rplR, rpsE, rpmD, rplO, secY, infA, rpsM, rpsK, rpsD, rpoA, rplM
Cytosolic large ribosomal subunit: rplC, rplW, rplB, rplV, rplP, rpmC, rplN, rplX, rplE, rplF, rplR, rpmD, rplO, rplM
